Alpha-ribazole biosynthesis in Novosphingobium olei

Class: Nucleoside biosynthesis. Proteins placed by automatic annotation (unreviewed entries).

Sub-pathway: alpha-ribazole from 5,6-dimethylbenzimidazole
Step 1 of 2: nicotinate-nucleotide--dimethylbenzimidazole phosphoribosyltransferase (EC 2.4.2.21). Genes: cobT (HHL27_18875, A0A7Y0BSH9), cobT (HHL27_20160, A0A7Y0BSY4), cobT (HHL27_18160, A0A7Y0GAU2)
  5,6-dimethylbenzimidazole + nicotinate beta-D-ribonucleotide = alpha-ribazole 5'-phosphate + nicotinate + H(+) [RHEA:11196]
